# Cellular respiration > oxidative phosphorylation > ATP synthase complex > membrane MF0 subcomplex > subunit b

Organism: Chenopodium quinoa
Source: MapMan bin assignment (MapMan store resource 546)

Genes assigned to this bin (2):
- yp_009561116.1
- aur62042328-ra

Identifier: 2.4.6.1.2
Parent bin: Cellular respiration > oxidative phosphorylation > ATP synthase complex > membrane MF0 subcomplex
